Non-phosphorylated Entner-Doudoroff pathway in Caproiciproducens NJN-50

Genome GCF_004103755.1 (Clostridia); 4 of 11 orthologous groups present.

- Gdh, Glucose 1-dehydrogenase (COG1063; EC 1.1.1.47): EQM14_RS02680 (WP_128741499.1, 348 aa), EQM14_RS03495 (WP_128741647.1, 329 aa), EQM14_RS04470 (WP_128741823.1, 346 aa), EQM14_RS04670 (WP_128741859.1, 339 aa), EQM14_RS06600 (WP_128742205.1, 352 aa), EQM14_RS11350 (WP_128743144.1, 349 aa), EQM14_RS11480 (WP_164919059.1, 327 aa), EQM14_RS11825 (WP_128743247.1, 358 aa), EQM14_RS15035 (WP_243112551.1, 340 aa)
  (1) D-glucose + NADP(+) = D-glucono-1,5-lactone + NADPH + H(+). (2) D-glucose + NAD(+) = D-glucono-1,5-lactone + NADH + H(+)
- GntF, Gluconate kinase (COG1070; EC 2.7.1.12): EQM14_RS02575 (WP_128741481.1, 476 aa), EQM14_RS03910 (WP_128741722.1, 508 aa), EQM14_RS04475 (WP_128741824.1, 515 aa)
  D-gluconate + ATP = 6-phospho-D-gluconate + ADP + H(+)
- Gad, Gluconate dehydratase (COG4948; EC 4.2.1.39): EQM14_RS02625 (WP_128741490.1, 450 aa), EQM14_RS02865 (WP_128741530.1, 383 aa), EQM14_RS03445 (WP_128741638.1, 388 aa), EQM14_RS03545 (WP_205703232.1, 437 aa), EQM14_RS03570 (WP_128741662.1, 393 aa), EQM14_RS04705 (WP_128741865.1, 382 aa), EQM14_RS07235 (WP_128742321.1, 449 aa), EQM14_RS09960 (WP_128742788.1, 358 aa), EQM14_RS10070 (WP_128742815.1, 410 aa), EQM14_RS10240 (WP_128742867.1, 396 aa), EQM14_RS10245 (WP_128742869.1, 407 aa), EQM14_RS10255 (WP_128742873.1, 401 aa), EQM14_RS10260 (WP_128742875.1, 396 aa), EQM14_RS13130 (WP_128743635.1, 377 aa)
  D-gluconate = 2-dehydro-3-deoxy-D-gluconate + H2O
- GarK, Glycerate 2-kinase (COG1929; EC 2.7.1.165): EQM14_RS03565 (WP_128741661.1, 377 aa), EQM14_RS06645 (WP_128742214.1, 377 aa), EQM14_RS11300 (WP_128743136.1, 137 aa)
  (R)-glycerate + ATP = (2R)-2-phosphoglycerate + ADP + H(+)
Not found in this genome: Gld (COG2303), Gnl (COG3386), GntK (COG3265), CutA (COG1529), CutB (COG1319), CutC (COG2080), GckA (COG2379)
